Organism: Erpornis zantholeuca. Proteins placed by automatic annotation (unreviewed entries).

Sub-pathway: acetoacetate from (S)-3-hydroxy-3-methylglutaryl-CoA
Step 1 of 1: hydroxymethylglutaryl-CoA lyase (EC 4.1.3.4). Genes: Hmgcl (ERPZAN_R01576, A0A7L2Y625)
  (3S)-3-hydroxy-3-methylglutaryl-CoA = acetoacetate + acetyl-CoA [RHEA:24404]

Pathway: (S)-3-hydroxy-3-methylglutaryl-CoA degradation (metabolic intermediate metabolism) in Erpornis zantholeuca.
